Tricarboxylic acid cycle in Klebsiella pneumoniae subsp. pneumoniae MGH 78578

Class: Carbohydrate metabolism. Proteins placed by automatic annotation (unreviewed entries).

Sub-pathway: succinate from succinyl-CoA (ligase route)
Step 1 of 1: succinate--CoA ligase (ADP-forming) (EC 6.2.1.5); succinate--CoA ligase (GDP-forming) (EC 6.2.1.4). Genes: sucD (KPN_00735, A6T6F7)
  succinate + ATP + CoA = succinyl-CoA + ADP + phosphate [RHEA:17661]
  GTP + succinate + CoA = succinyl-CoA + GDP + phosphate [RHEA:22120]

Sub-pathway: fumarate from succinate (eukaryal route)
Step 1 of 1: succinate dehydrogenase (EC 1.3.5.1). Genes: sdhA (KPN_00730, A6T6F2)
  a quinone + succinate = fumarate + a quinol [RHEA:40523]

Sub-pathway: (S)-malate from fumarate
Step 1 of 1: fumarate hydratase (EC 4.2.1.2). Genes: fumC (KPN_01517, A6T8M7)
  (S)-malate = fumarate + H2O [RHEA:12460]

Sub-pathway: oxaloacetate from (S)-malate (quinone route)
Step 1 of 1: malate dehydrogenase (quinone) (EC 1.1.5.4). Genes: mqo (KPN_01554, A6T8R4), mqo (KPN_02629, A6TBS5)
  (S)-malate + a quinone = a quinol + oxaloacetate [RHEA:46012]

Sub-pathway: isocitrate from oxaloacetate
Step 1 of 2: citrate synthase (unknown stereospecificity) (EC 2.3.3.16); citrate (Si)-synthase (EC 2.3.3.1). Genes: KPN_00489 (A6T5R8), gltA (KPN_00727, A6T6E9)
  oxaloacetate + acetyl-CoA + H2O = citrate + CoA + H(+) [RHEA:16845]
Step 2 of 2: aconitate hydratase (EC 4.2.1.3). Genes: acnA (KPN_01272, A6T7Y4)
  citrate = D-threo-isocitrate [RHEA:10336]
Step 2 of 2: aconitate hydratase (EC 4.2.1.3); 2-methylisocitrate dehydratase (EC 4.2.1.99). Genes: acnB (KPN_00124, A6T4R3)
  citrate = D-threo-isocitrate [RHEA:10336]
  (2S,3R)-3-hydroxybutane-1,2,3-tricarboxylate = 2-methyl-cis-aconitate + H2O [RHEA:17941]

Not placed at a step:
Other members. Genes: sdhD (KPN_00729, A6T6F1)
